Nitrogen metabolism in Gymnopus androsaceus JB14

Class: Energy metabolism. Proteins placed by automatic annotation (unreviewed entries).

Member: glutamate synthase (NADH) (EC 1.4.1.14). Genes: BT96DRAFT_987287 (A0A6A4IBS8)
  2 L-glutamate + NAD(+) = L-glutamine + 2-oxoglutarate + NADH + H(+) [RHEA:13753]
